One subsystem of 16bestgem Fucus serratus MALE, a genome-scale metabolic model of Fucus serratus: 3 reactions and 8 genes.

1. 5,10-Methylenetetrahydrofolate:glycine hydroxymethyltransferase
   L-serine + a tetrahydrofolate <=> glycine + a 5,10-methylenetetrahydrofolate + H2O  (cytosol)
   Genes: (F_serratus_M_contig12_1544_1) or (F_serratus_M_contig2415_7685_1) or (F_serratus_M_contig848_19859_1) or (F_serratus_M_contig2415_7685_1 and F_serratus_M_contig4766_14293_1 and F_serratus_M_contig2821_9095_1) or (F_serratus_M_contig4766_14293_1 and F_serratus_M_contig2821_9095_1)

2. RXN-15124
   2-aminoprop-2-enoate => 2-iminopropanoate  (cytosol)

3. RXN-15127
   2-iminopropanoate + H2O => pyruvate + ammonium  (cytosol)
   Genes: (F_serratus_M_contig737_18622_1 and F_serratus_M_contig255_8185_1) or (F_serratus_M_contig471_14164_1)

Subsystem: glycine betaine degradation III